A KEGG organism pathway
Organism: Xanthomonas sp. SS (Prokaryotes > Bacteria > other Gammaproteobacteria > Xanthomonas)
The steps and any description are KEGG's general ones. This genome's genes are matched to them by orthology.

[Genes]
- HEP74_00528: D-alanyl-D-alanine dipeptidase [K08641; EC 3.4.13.22]
- HEP74_03408: D-alanine--D-alanine ligase [K01921; EC 6.3.2.4]
- HEP74_03635: alanine racemase [K01775; EC 5.1.1.1]
- HEP74_03413: UDP-N-acetylmuramoylalanyl-D-glutamyl-2,6-diaminopimelate--D-alanyl-D-alanine ligase [K01929; EC 6.3.2.10]
- mraY (HEP74_03412): phospho-N-acetylmuramoyl-pentapeptide-transferase [K01000; EC 2.7.8.13]
- HEP74_03410: undecaprenyldiphospho-muramoylpentapeptide beta-N-acetylglucosaminyltransferase [K02563; EC 2.4.1.227]
- HEP74_02926: peptidase [K07260; EC 3.4.17.14]

Name of this pathway: Vancomycin resistance - Xanthomonas sp. SS
KEGG pathway xas01502
Class: Human Diseases > Drug resistance: antimicrobial
